L-tryptophan biosynthesis in Sporolactobacillus nakayamae

Class: Amino-acid biosynthesis. Proteins placed by automatic annotation (unreviewed entries).

Sub-pathway: L-tryptophan from chorismate
Step 1 of 5: anthranilate synthase (EC 4.1.3.27). Genes: SAMN02982927_00961 (A0A1I2Q2Z4)
  chorismate + L-glutamine = anthranilate + pyruvate + L-glutamate + H(+) [RHEA:21732]
Step 2 of 5: anthranilate phosphoribosyltransferase (EC 2.4.2.18). Genes: trpD (SAMN02982927_00123, A0A1I2MWU2)
  N-(5-phospho-beta-D-ribosyl)anthranilate + diphosphate = 5-phospho-alpha-D-ribose 1-diphosphate + anthranilate [RHEA:11768]
Step 3 of 5: phosphoribosylanthranilate isomerase (EC 5.3.1.24). Genes: trpF (SAMN02982927_00125, A0A1I2MVM4)
  N-(5-phospho-beta-D-ribosyl)anthranilate = 1-(2-carboxyphenylamino)-1-deoxy-D-ribulose 5-phosphate [RHEA:21540]
Step 4 of 5: indole-3-glycerol-phosphate synthase (EC 4.1.1.48). Genes: trpC (SAMN02982927_00124, A0A1I2MVJ5)
  1-(2-carboxyphenylamino)-1-deoxy-D-ribulose 5-phosphate + H(+) = (1S,2R)-1-C-(indol-3-yl)glycerol 3-phosphate + CO2 + H2O [RHEA:23476]
Step 5 of 5: tryptophan synthase (EC 4.2.1.20). Genes: trpB (SAMN02982927_00126, A0A1I2MYB3), trpA (SAMN02982927_00127, A0A1I2N287), trpB (SAMN02982927_01840, A0A1I2SDH9)
  (1S,2R)-1-C-(indol-3-yl)glycerol 3-phosphate + L-serine = D-glyceraldehyde 3-phosphate + L-tryptophan + H2O [RHEA:10532]
